Glycolysis in Candida maltosa Xu316

Class: Carbohydrate degradation. Proteins placed by automatic annotation (unreviewed entries).

Sub-pathway: D-glyceraldehyde 3-phosphate and glycerone phosphate from D-glucose
Step 1 of 4: hexokinase (EC 2.7.1.1); glucokinase (EC 2.7.1.2). Genes: G210_0642 (M3IQI7)
  D-glucose + ATP = D-glucose 6-phosphate + ADP + H(+) [RHEA:17825]
  a D-hexose + ATP = a D-hexose 6-phosphate + ADP + H(+) [RHEA:22740]
  D-fructose + ATP = D-fructose 6-phosphate + ADP + H(+) [RHEA:16125]
Step 2 of 4: glucose-6-phosphate isomerase (EC 5.3.1.9). Genes: pgi (G210_0519, M3K284)
  alpha-D-glucose 6-phosphate = beta-D-fructose 6-phosphate [RHEA:11816]
Step 3 of 4: 6-phosphofructokinase (EC 2.7.1.11). Genes: G210_1968 (M3JYZ6), G210_1661 (M3JZL0)
  beta-D-fructose 6-phosphate + ATP = beta-D-fructose 1,6-bisphosphate + ADP + H(+) [RHEA:16109]
Step 4 of 4: fructose-bisphosphate aldolase (EC 4.1.2.13). Genes: G210_1133 (M3IPE2)
  beta-D-fructose 1,6-bisphosphate = D-glyceraldehyde 3-phosphate + dihydroxyacetone phosphate [RHEA:14729]

Sub-pathway: D-glyceraldehyde 3-phosphate from glycerone phosphate
Step 1 of 1: triose-phosphate isomerase (EC 5.3.1.1). Genes: G210_0192 (M3K1I7)
  D-glyceraldehyde 3-phosphate = dihydroxyacetone phosphate [RHEA:18585]

Sub-pathway: pyruvate from D-glyceraldehyde 3-phosphate
Step 1 of 5: glyceraldehyde-3-phosphate dehydrogenase (phosphorylating) (EC 1.2.1.12); glyceraldehyde-3-phosphate dehydrogenase (NAD(P)(+)) (phosphorylating) (EC 1.2.1.59). Genes: G210_4380 (M3HDW7)
  D-glyceraldehyde 3-phosphate + phosphate + NAD(+) = (2R)-3-phospho-glyceroyl phosphate + NADH + H(+) [RHEA:10300]
Step 3 of 5: phosphoglycerate mutase (2,3-diphosphoglycerate-dependent) (EC 5.4.2.11); phosphoglycerate mutase (2,3-diphosphoglycerate-independent) (EC 5.4.2.12). Genes: G210_5943 (M3HTG2), G210_2795 (M3J4J2)
  (2R)-2-phosphoglycerate = (2R)-3-phosphoglycerate [RHEA:15901]
Step 4 of 5: phosphopyruvate hydratase (EC 4.2.1.11). Genes: G210_5347 (M3HQP4)
  (2R)-2-phosphoglycerate = phosphoenolpyruvate + H2O [RHEA:10164]
Step 5 of 5: pyruvate kinase (EC 2.7.1.40). Genes: G210_2075 (M3K701)
  pyruvate + ATP = phosphoenolpyruvate + ADP + H(+) [RHEA:18157]

Not placed at a step:
Other members. Genes: G210_4985 (M3HR92), G210_4900 (M3K5P7)
